# Base excision repair - Drosophila melanogaster (fruit fly)
KEGG pathway dme03410
Organism: Drosophila melanogaster (fruit fly) (Eukaryotes > Animals > Insects > Diptera)
Projected from a reference pathway through KEGG orthologs, so not all of it need apply to this organism.
Class: Genetic Information Processing > Replication and repair

Base excision repair (BER) is the predominant DNA damage repair pathway for the processing of small base lesions, derived from oxidation and alkylation damages. BER is normally defined as DNA repair initiated by lesion-specific DNA glycosylases and completed by either of the two sub-pathways: short-patch BER where only one nucleotide is replaced and long-patch BER where 2-13 nucleotides are replaced. Each sub-pathway of BER relies on the formation of protein complexes that assemble at the site of the DNA lesion and facilitate repair in a coordinated fashion. This process of complex formation appears to provide an increase in specificity and efficiency to the BER pathway, thereby facilitating the maintenance of genome integrity by preventing the accumulation of highly toxic repair intermediates.

## Genes
  PCNA2 (Dmel_CG10262): proliferating cell nuclear antigen 2 [K04802]
  PolE2 (Dmel_CG10489): DNA polymerase epsilon subunit 2 [K02325; EC 2.7.7.7]
  Gnf1 (Dmel_CG1119): germ line transcription factor 1, isoform A [K10754]
  PolE4 (Dmel_CG11301): DNA polymerase epsilon subunit 4, isoform B [K03506; EC 2.7.7.7]
  PolD2 (Dmel_CG12018): DNA polymerase delta subunit 2 [K02328]
  Dsp1 (Dmel_CG12223): dorsal switch protein 1, isoform E [K10802]
  Chrac-14 (Dmel_CG13399): chromatin accessibility complex 14kD protein [K02326; EC 2.7.7.7]
  RfC4 (Dmel_CG14999): replication factor C subunit 4 [K10755]
  DNAlig3 (Dmel_CG17227): DNA ligase 3 [K10776; EC 6.5.1.1]
  Ogg1 (Dmel_CG1795): 8-oxoguanine DNA glycosylase [K03660; EC 3.2.2.-, 4.2.99.18]
  Tdg (Dmel_CG1981): thymine DNA glycosylase, isoform B [K20813; EC 3.2.2.29]
  Parg (Dmel_CG2864): Poly(ADP-ribose) glycohydrolase, isoform B [K07759; EC 3.2.1.143]
  Rrp1 (Dmel_CG3178): recombination repair protein 1, isoform A [K10771; EC 3.1.11.2]
  PolG2 (Dmel_CG33650): DNA polymerase gamma subunit 2 [K02333]
  PolD3 (Dmel_CG3975): DNA polymerase delta subunit 3, isoform B [K03504]
  Parp1 (Dmel_CG40411): Poly-(ADP-ribose) polymerase 1 [K24070; EC 2.4.2.30]
  XRCC1 (Dmel_CG4208): XRCC1 [K10803]
  Smug (Dmel_CG5285): Single-strand-selective monofunctional uracil-DNA glycosylase [K10800; EC 3.2.2.-]
  RfC3 (Dmel_CG5313): replication factor C subunit 3 [K10756]
  Aptx (Dmel_CG5316): aprataxin, isoform B [K10863; EC 3.6.1.70, 3.6.1.71, 3.6.1.72]
  PolD1 (Dmel_CG5949): DNA polymerase delta subunit 1 [K02327; EC 2.7.7.7]
  RfC38 (Dmel_CG6258): replication factor C 38kD subunit, isoform B [K10756]
  PolE1 (Dmel_CG6768): DNA polymerase epsilon subunit 1 [K02324; EC 2.7.7.7]
  CG8142 (Dmel_CG8142): uncharacterized protein [K10755]
  Fen1 (Dmel_CG8648): flap endonuclease 1 [K04799; EC 3.1.-.-]
  gkt (Dmel_CG8825): glaikit [K10862; EC 3.1.4.-]
  PolG1 (Dmel_CG8987): DNA polymerase gamma subunit 1 [K02332; EC 2.7.7.7]
  PCNA (Dmel_CG9193): proliferating cell nuclear antigen, isoform A [K04802]
  Nthl1 (Dmel_CG9272): Nth-like DNA glycosylase 1 [K10773; EC 3.2.2.-, 4.2.99.18]
  PNKP (Dmel_CG9601): polynucleotide kinase 3'-phosphatase [K08073; EC 3.1.3.32, 2.7.1.78]
